Predicted complex HES1-HES6-HOXC8
Organism: Homo sapiens
Complex Portal accession: CPX-21390

Components:
- HOXC8 (Homeobox protein Hox-C8, UniProt P31273)
- HES1 (Transcription factor HES-1, UniProt Q14469)
- HES6 (Transcription cofactor HES-6, UniProt Q96HZ4)

hu.MAP: huMAP3_15181.1
Evidence: machine learning method evidence used in automatic assertion (ECO:0008004)